A KEGG organism pathway
Organism: Desulfitobacterium nosdiversum (Prokaryotes > Bacteria > Clostridia > Desulfitobacterium)
Projected from a reference pathway through KEGG orthologs, so not all of it need apply to this organism.
Only part of this genome's gene assignments is listed here.

[Reactions]
  L-Aspartate => 4-Phospho-L-aspartate. ATP + L-Aspartate <=> ADP + 4-Phospho-L-aspartate (R00480, EC 2.7.2.4). Catalysed by aspartate kinase: dapG (ACHOLT_09055).
  L-Serine => Pyruvate. L-Serine <=> Pyruvate + Ammonia (R00220, EC 4.3.1.19). Catalysed by threonine dehydratase: ilvA (ACHOLT_20285).
  3-Phosphonooxypyruvate <=> O-Phospho-L-serine. O-Phospho-L-serine + 2-Oxoglutarate <=> 3-Phosphonooxypyruvate + L-Glutamate (R04173, EC 2.6.1.52). Catalysed by phosphoserine aminotransferase: serC (ACHOLT_05195).
  [Protein]-S8-aminomethyldihydrolipoyllysine + Tetrahydrofolate <=> Dihydrolipoylprotein + 5,10-Methylenetetrahydrofolate + Ammonia (R04125, EC 2.1.2.10). Catalysed by glycine cleavage system T protein (aminomethyltransferase): gcvT (ACHOLT_08020).
  L-Threonine => 2-Oxobutanoate. L-Threonine <=> 2-Oxobutanoate + Ammonia (R00996, EC 4.3.1.19). Catalysed by threonine dehydratase: ilvA.

The pathway described above: Glycine, serine and threonine metabolism - Desulfitobacterium nosdiversum
KEGG pathway dns00260
Class: Metabolism > Amino acid metabolism
